Dimethylallyl diphosphate biosynthesis in Aminipila luticellarii

Class: Isoprenoid biosynthesis. Proteins placed by automatic annotation (unreviewed entries).

Sub-pathway: dimethylallyl diphosphate from (2E)-4-hydroxy-3-methylbutenyl diphosphate
Step 1 of 1: 4-hydroxy-3-methylbut-2-enyl diphosphate reductase (EC 1.17.7.4). Genes: ispH (EQM06_05515, A0A410PUZ5)
  dimethylallyl diphosphate + 2 oxidized [2Fe-2S]-[ferredoxin] + H2O = (2E)-4-hydroxy-3-methylbut-2-enyl diphosphate + 2 reduced [2Fe-2S]-[ferredoxin] + 2 H(+) [RHEA:24825]
  isopentenyl diphosphate + 2 oxidized [2Fe-2S]-[ferredoxin] + H2O = (2E)-4-hydroxy-3-methylbut-2-enyl diphosphate + 2 reduced [2Fe-2S]-[ferredoxin] + 2 H(+) [RHEA:24488]

Not placed at a step:
Other members. Genes: EQM06_00070 (A0A410PS10)
